# Folate biosynthesis - Actinomadura citrea
KEGG pathway acir00790
Organism: Actinomadura citrea (Prokaryotes > Bacteria > Actinomycetota > Actinomadura)
Genes are placed on KEGG's reference pathway by orthology. The organism may not use every step.
Class: Metabolism > Metabolism of cofactors and vitamins

[Tetrahydrofolate biosynthesis, GTP => THF (module M00126, partly present)]
1. GTP => Formamidopyrimidine nucleoside triphosphate. GTP + H2O <=> Formamidopyrimidine nucleoside triphosphate (R00428, EC 3.5.4.16). Catalysed by GTP cyclohydrolase IA: folE (OG979_21440).
2. Formamidopyrimidine nucleoside triphosphate => 2,5-Diaminopyrimidine nucleoside triphosphate. Formamidopyrimidine nucleoside triphosphate + H2O <=> 2,5-Diaminopyrimidine nucleoside triphosphate + Formate (R05046, EC 3.5.4.16). Catalysed by GTP cyclohydrolase IA: folE.
3. 2,5-Diaminopyrimidine nucleoside triphosphate <=> 2,5-Diamino-6-(5'-triphosphoryl-3',4'-trihydroxy-2'-oxopentyl)-amino-4-oxopyrimidine (R05048, EC 3.5.4.16). Catalysed by GTP cyclohydrolase IA: folE.
4. 2,5-Diamino-6-(5'-triphosphoryl-3',4'-trihydroxy-2'-oxopentyl)-amino-4-oxopyrimidine => 7,8-Dihydroneopterin 3'-triphosphate. 7,8-Dihydroneopterin 3'-triphosphate + H2O <=> 2,5-Diamino-6-(5'-triphosphoryl-3',4'-trihydroxy-2'-oxopentyl)-amino-4-oxopyrimidine (R04639, EC 3.5.4.16). Catalysed by GTP cyclohydrolase IA: folE.
5. 7,8-Dihydroneopterin 3'-triphosphate => Dihydroneopterin phosphate. Reaction R04638. No gene is listed for this step.
6. Dihydroneopterin phosphate => 7,8-Dihydroneopterin. Reaction R04621. No gene is listed for this step.
- Alternative to steps 5-6: 7,8-Dihydroneopterin 3'-triphosphate => 7,8-Dihydroneopterin. 7,8-Dihydroneopterin 3'-triphosphate + 3 H2O <=> 7,8-Dihydroneopterin + 3 Orthophosphate (R04620, EC 3.1.3.1). Catalysed by alkaline phosphatase D: OG979_31420.
7. 7,8-Dihydroneopterin => 6-(Hydroxymethyl)-7,8-dihydropterin. 7,8-Dihydroneopterin <=> Glycolaldehyde + 6-(Hydroxymethyl)-7,8-dihydropterin (R03504, EC 4.1.2.25). Catalysed by 7,8-dihydroneopterin aldolase/epimerase/oxygenase: folB (OG979_21455).
8. 6-(Hydroxymethyl)-7,8-dihydropterin => 6-Hydroxymethyl-7,8-dihydropterin diphosphate. ATP + 6-(Hydroxymethyl)-7,8-dihydropterin <=> AMP + 6-Hydroxymethyl-7,8-dihydropterin diphosphate (R03503, EC 2.7.6.3). Catalysed by 2-amino-4-hydroxy-6-hydroxymethyldihydropteridine diphosphokinase: folK (OG979_21460).
9. From the product of step 7: 6-(Hydroxymethyl)-7,8-dihydropterin => Dihydropteroate. 6-(Hydroxymethyl)-7,8-dihydropterin + 4-Aminobenzoate <=> Dihydropteroate + H2O (R03066, EC 2.5.1.15). Catalysed by dihydropteroate synthase: folP (OG979_11610), folP (OG979_21445).
10. From the product of step 8: 6-Hydroxymethyl-7,8-dihydropterin diphosphate => Dihydropteroate. 6-Hydroxymethyl-7,8-dihydropterin diphosphate + 4-Aminobenzoate <=> Diphosphate + Dihydropteroate (R03067, EC 2.5.1.15). Catalysed by dihydropteroate synthase: folP.
11. Dihydropteroate => Dihydrofolate. ATP + Dihydropteroate + L-Glutamate <=> ADP + Orthophosphate + Dihydrofolate (R02237, EC 6.3.2.12, 6.3.2.17). Catalysed by dihydrofolate synthase / folylpolyglutamate synthase: OG979_28975, OG979_28980.
12. Dihydrofolate <=> Tetrahydrofolate. Reaction R00936 or R00939. No gene is listed for this step.

[Molybdenum cofactor biosynthesis, GTP => molybdenum cofactor (module M00880, partly present)]
1. GTP => (8S)-3',8-Cyclo-7,8-dihydroguanosine 5'-triphosphate. GTP + S-Adenosyl-L-methionine + Reduced acceptor <=> (8S)-3',8-Cyclo-7,8-dihydroguanosine 5'-triphosphate + 5'-Deoxyadenosine + L-Methionine + Acceptor (R09394, EC 4.1.99.22). Catalysed by GTP 3',8-cyclase: moaA (OG979_37490).
2. (8S)-3',8-Cyclo-7,8-dihydroguanosine 5'-triphosphate => Precursor Z. (8S)-3',8-Cyclo-7,8-dihydroguanosine 5'-triphosphate + H2O <=> Precursor Z + Diphosphate (R11372, EC 4.6.1.17). Catalysed by cyclic pyranopterin monophosphate synthase: moaC (OG979_11710).
3. Precursor Z => Molybdopterin. Precursor Z + 2 Thiocarboxy-[sulfur-carrier protein] <=> Molybdopterin + 2 Sulfur-carrier protein (R09395, EC 2.8.1.12). Catalysed by molybdopterin synthase catalytic subunit: OG979_08840.
4. Molybdopterin => Adenylated molybdopterin. Reaction R09726. No gene is listed for this step.
5. Adenylated molybdopterin => Molybdoenzyme molybdenum cofactor. Adenylated molybdopterin + Molybdate <=> Molybdoenzyme molybdenum cofactor + AMP + H2O (R09735, EC 2.10.1.1). Catalysed by molybdopterin molybdotransferase: OG979_11715.

[Further reactions]
- GTP => 2,5-Diamino-6-(5-phospho-D-ribosylamino)pyrimidin-4(3H)-one. GTP + 4 H2O <=> Formate + 2,5-Diamino-6-(5-phospho-D-ribosylamino)pyrimidin-4(3H)-one + 2 Orthophosphate (R00425, EC 3.5.4.25). Catalysed by GTP cyclohydrolase II: ribA (OG979_30895); 3,4-dihydroxy 2-butanone 4-phosphate synthase / GTP cyclohydrolase II: OG979_04220.
- 7,8-Dihydroneopterin => 7,8-Dihydroxanthopterin. 7,8-Dihydroneopterin + Oxygen <=> 7,8-Dihydroxanthopterin + Formate + Glycolaldehyde (R11037, EC 1.13.11.81). Catalysed by 7,8-dihydroneopterin aldolase/epimerase/oxygenase: folB.
- 7,8-Dihydroneopterin <=> 7,8-Dihydromonapterin (R11073, EC 5.1.99.8). Catalysed by 7,8-dihydroneopterin aldolase/epimerase/oxygenase: folB.
- 4-(beta-D-Ribofuranosyl)aniline 5'-phosphate + 6-Hydroxymethyl-7,8-dihydropterin diphosphate => N-[(7,8-Dihydropterin-6-yl)methyl]-4-(beta-D-ribofuranosyl)aniline 5'-phosphate. 6-Hydroxymethyl-7,8-dihydropterin diphosphate + 4-(beta-D-Ribofuranosyl)aniline 5'-phosphate <=> N-[(7,8-Dihydropterin-6-yl)methyl]-4-(beta-D-ribofuranosyl)aniline 5'-phosphate + Diphosphate (R10339, EC 2.5.1.105). Catalysed by 7,8-dihydropterin-6-yl-methyl-4-(beta-D-ribofuranosyl)aminobenzene 5'-phosphate synthase: OG979_19595.
- Tetrahydrofolate <=> THF-L-glutamate. ATP + Tetrahydrofolate + L-Glutamate <=> ADP + Orthophosphate + THF-L-glutamate (R00942, EC 6.3.2.17). Catalysed by dihydrofolate synthase / folylpolyglutamate synthase: OG979_28975, OG979_28980.
- 4a-Hydroxytetrahydrobiopterin => Dihydrobiopterin. 4a-Hydroxytetrahydrobiopterin <=> Dihydrobiopterin + H2O (R04734, EC 4.2.1.96). Catalysed by 4a-hydroxytetrahydrobiopterin dehydratase: OG979_38255.
- Chorismate => 4-Amino-4-deoxychorismate. Chorismate + L-Glutamine <=> 4-Amino-4-deoxychorismate + L-Glutamate (R01716, EC 2.6.1.85). Catalysed by para-aminobenzoate synthetase component II: OG979_18000; para-aminobenzoate synthetase component I: OG979_34325.
- 5-Phospho-alpha-D-ribose 1-diphosphate + 4-Hydroxybenzoate => 4-(beta-D-Ribofuranosyl)phenol 5'-phosphate. 5-Phospho-alpha-D-ribose 1-diphosphate + 4-Hydroxybenzoate <=> 4-(beta-D-Ribofuranosyl)phenol 5'-phosphate + CO2 + Diphosphate (R11102, EC 2.4.2.54). Catalysed by beta-ribofuranosylaminobenzene 5'-phosphate synthase: OG979_08480.
- THF-polyglutamate <=> THF-polyglutamate. ATP + THF-polyglutamate(n) + L-Glutamate <=> ADP + Orthophosphate + THF-polyglutamate(n+1) (R04241, EC 6.3.2.17). Catalysed by dihydrofolate synthase / folylpolyglutamate synthase: OG979_28975, OG979_28980.
